A KEGG organism pathway
Organism: Ustilaginoidea virens (Eukaryotes > Fungi > Ascomycetes > Sordariomycetes)
Derived from the reference map by orthology, which does not show that the pathway is active here.
Only part of this genome's gene assignments is listed here.

[Reaction sequence 1]
Step 1: Pyruvate => (S)-2-Acetolactate. (S)-2-Acetolactate + CO2 <=> 2 Pyruvate (R00226, EC 2.2.1.6). Catalysed by acetolactate synthase I/III small subunit: UV8b_08093 (66068870).
Step 2: (S)-2-Acetolactate <=> 3-Hydroxy-3-methyl-2-oxobutanoic acid (R05071, EC 1.1.1.86). Catalysed by ketol-acid reductoisomerase: UV8b_07525 (66068302).
Step 3: 3-Hydroxy-3-methyl-2-oxobutanoic acid <=> (R)-2,3-Dihydroxy-3-methylbutanoate. (R)-2,3-Dihydroxy-3-methylbutanoate + NADP+ <=> 3-Hydroxy-3-methyl-2-oxobutanoic acid + NADPH + H+ (R04440, EC 1.1.1.86). Catalysed by ketol-acid reductoisomerase: UV8b_07525.
- Alternative to steps 2-3: (S)-2-Acetolactate => (R)-2,3-Dihydroxy-3-methylbutanoate. (R)-2,3-Dihydroxy-3-methylbutanoate + NADP+ <=> (S)-2-Acetolactate + NADPH + H+ (R04439, EC 1.1.1.86). Catalysed by ketol-acid reductoisomerase: UV8b_07525.
Step 4: (R)-2,3-Dihydroxy-3-methylbutanoate => 3-Methyl-2-oxobutanoic acid. (R)-2,3-Dihydroxy-3-methylbutanoate <=> 3-Methyl-2-oxobutanoic acid + H2O (R04441, EC 4.2.1.9). Catalysed by dihydroxy-acid dehydratase: UV8b_00816 (66061594), UV8b_07821 (66068598).
Step 5: 3-Methyl-2-oxobutanoic acid => L-Valine. L-Valine + 2-Oxoglutarate <=> 3-Methyl-2-oxobutanoic acid + L-Glutamate (R01214, EC 2.6.1.42). Catalysed by branched-chain amino acid aminotransferase: UV8b_05659 (66066436), UV8b_05799 (66066576), UV8b_07650 (66068427).
Step 6: New starting compound: 2-Oxobutanoate => (S)-2-Aceto-2-hydroxybutanoate. Pyruvate + 2-Oxobutanoate <=> (S)-2-Aceto-2-hydroxybutanoate + CO2 (R08648, EC 2.2.1.6). Catalysed by acetolactate synthase I/III small subunit: UV8b_08093.
Step 7: (S)-2-Aceto-2-hydroxybutanoate <=> (R)-3-Hydroxy-3-methyl-2-oxopentanoate (R05069, EC 1.1.1.86). Catalysed by ketol-acid reductoisomerase: UV8b_07525.
Step 8: (R)-3-Hydroxy-3-methyl-2-oxopentanoate <=> (R)-2,3-Dihydroxy-3-methylpentanoate. (R)-2,3-Dihydroxy-3-methylpentanoate + NADP+ <=> (R)-3-Hydroxy-3-methyl-2-oxopentanoate + NADPH + H+ (R05068, EC 1.1.1.86). Catalysed by ketol-acid reductoisomerase: UV8b_07525.
Step 9: (R)-2,3-Dihydroxy-3-methylpentanoate => (S)-3-Methyl-2-oxopentanoic acid. (R)-2,3-Dihydroxy-3-methylpentanoate <=> (S)-3-Methyl-2-oxopentanoic acid + H2O (R05070, EC 4.2.1.9). Catalysed by dihydroxy-acid dehydratase: UV8b_00816, UV8b_07821.
Step 10: (S)-3-Methyl-2-oxopentanoic acid => L-Isoleucine. L-Isoleucine + 2-Oxoglutarate <=> (S)-3-Methyl-2-oxopentanoic acid + L-Glutamate (R02199, EC 2.6.1.42). Catalysed by branched-chain amino acid aminotransferase: UV8b_05659, UV8b_05799, UV8b_07650.

[Reaction sequence 2 (genes listed for only part of it)]
Step 1: 3-Methyl-2-oxobutanoic acid + Acetyl-CoA => alpha-Isopropylmalate. alpha-Isopropylmalate + CoA <=> Acetyl-CoA + 3-Methyl-2-oxobutanoic acid + H2O (R01213, EC 2.3.3.13). Catalysed by 2-isopropylmalate synthase: UV8b_02277 (66063055).
Step 2: alpha-Isopropylmalate <=> (2R,3S)-3-Isopropylmalate. Reaction R03968 then R04001.
Step 3: (2R,3S)-3-Isopropylmalate => 4-Methyl-2-oxopentanoate. (2R,3S)-3-Isopropylmalate + NAD+ <=> (2S)-2-Isopropyl-3-oxosuccinate + NADH + H+ (R04426, EC 1.1.1.85). Catalysed by 3-isopropylmalate dehydrogenase: UV8b_03535 (66064313). Then: 4-Methyl-2-oxopentanoate + CO2 <=> (2S)-2-Isopropyl-3-oxosuccinate (R01652). Non-enzymatic.

[Further reactions]
- L-Threonine => 2-Oxobutanoate. L-Threonine <=> 2-Oxobutanoate + Ammonia (R00996, EC 4.3.1.19). Catalysed by threonine dehydratase: UV8b_01613 (66062391), UV8b_07526 (66068303); L-serine/L-threonine ammonia-lyase: UV8b_03069 (66063847), UV8b_05893 (66066670).
- D-erythro-3-Methylmalate => 2-Oxobutanoate. 2-Oxobutanoate + CO2 + NADH + H+ <=> D-erythro-3-Methylmalate + NAD+ (R00994, EC 1.1.1.85). Catalysed by 3-isopropylmalate dehydrogenase: UV8b_03535.
- L-Leucine <=> 4-Methyl-2-oxopentanoate. L-Leucine + 2-Oxoglutarate <=> 4-Methyl-2-oxopentanoate + L-Glutamate (R01090, EC 2.6.1.42). Catalysed by branched-chain amino acid aminotransferase: UV8b_05659, UV8b_05799, UV8b_07650.

The pathway described above: Valine, leucine and isoleucine biosynthesis - Ustilaginoidea virens
KEGG pathway uvi00290
Class: Metabolism > Amino acid metabolism

[Modules complete in this genome]
- Valine/isoleucine biosynthesis, pyruvate => valine / 2-oxobutanoate => isoleucine (M00019)
- Isoleucine biosynthesis, threonine => 2-oxobutanoate => isoleucine (M00570)
- Leucine biosynthesis, 2-oxoisovalerate => 2-oxoisocaproate (M00432)
